Gut microbiome atlas model msp_0705: Fatty acid biosynthesis
Organism: unclassified Lachnoclostridium (metagenomic species pangenome msp_0705)
37 reactions.
The model file names no subsystems; reactions are grouped by the subsystem or pathway that their identifiers have in BiGG, VMH, KEGG or MetaCyc, so a group may be only a fragment of its pathway.

1. Acetyl-CoA:carbon-dioxide ligase (ADP-forming), EC 6.4.1.2
   ATP + Acetyl-CoA + H2CO3 ⇌ ADP + Phosphate + H+ + Malonyl-CoA  (cytosol)

2. malonyl-ACP:[acyl-carrier-protein] transferase, EC 2.3.1.0, 2.3.1.39, 2.3.1.85, 2.3.1.86
   Malonyl-CoA + ACP ⇌ CoA + Malonyl-acyl-carrierprotein-  (cytosol)

3. Octanoyl-[acyl-carrier protein]:malonyl-[acyl-carrier-protein], EC 2.3.1.41, 2.3.1.85, 2.3.1.86, 2.3.1.179, 2.3.1.180
   H+ + Octanoyl-ACP + Malonyl-acyl-carrierprotein- → CO2 + 3-oxodecanoyl-acp + ACP  (cytosol)

4. (3R)-3-Hydroxydecanoyl-[acyl-carrier-protein]:NADP+ oxidoreductase, EC 1.1.1.100, 2.3.1.85, 2.3.1.86
   NADPH + H+ + 3-oxodecanoyl-acp → NADP + (R)-3-Hydroxydecanoyl-[acyl-carrier protein]  (cytosol)

5. (3R)-3-Hydroxybutanoyl-[acyl-carrier-protein] hydro-lyase, EC 2.3.1.85, 2.3.1.86, 4.2.1.58, 4.2.1.60, 4.2.1.61
   (R)-3-Hydroxydecanoyl-[acyl-carrier protein] ⇌ H2O + (2E)-Decenoyl-[acp]  (cytosol)

6. Decanoyl-[acyl-carrier protein]:malonyl-CoA, EC 1.3.1.9, 2.3.1.86
   NADH + H+ + (2E)-Decenoyl-[acp] → NAD + Decanoyl-ACP  (cytosol)

7. Decanoyl-[acyl-carrier protein]:malonyl-[acyl-carrier-protein], EC 2.3.1.41, 2.3.1.85, 2.3.1.86, 2.3.1.179, 2.3.1.180
   H+ + Decanoyl-ACP + Malonyl-acyl-carrierprotein- → CO2 + 3-oxododecanoyl-acp + ACP  (cytosol)

8. (3R)-3-Hydroxydodecanoyl-[acyl-carrier-protein]:NADP+ oxidoreductase, EC 1.1.1.100, 2.3.1.85, 2.3.1.86
   NADPH + H+ + 3-oxododecanoyl-acp → NADP + D-3-Hydroxydodecanoyl-[acp]  (cytosol)

9. (3R)-3-Hydroxybutanoyl-[acyl-carrier-protein] hydro-lyase, EC 2.3.1.85, 2.3.1.86, 4.2.1.58, 4.2.1.60, 4.2.1.61
   D-3-Hydroxydodecanoyl-[acp] ⇌ H2O + (2E)-Dodecenoyl-[acp]  (cytosol)

10. Dodecanoyl-[acyl-carrier protein]:malonyl-CoA, EC 1.3.1.9, 2.3.1.86
   NADH + H+ + (2E)-Dodecenoyl-[acp] → NAD + Dodecanoyl-ACP  (cytosol)

11. dodecanoyl-[acyl-carrier-protein]:malonyl-[acyl-carrier-protein], EC 2.3.1.41, 2.3.1.85, 2.3.1.86, 2.3.1.179, 2.3.1.180
   H+ + Dodecanoyl-ACP + Malonyl-acyl-carrierprotein- → CO2 + 3-oxotetradecanoyl-acp + ACP  (cytosol)

12. (3R)-3-Hydroxytetradecanoyl-[acyl-carrier-protein]:NADP+, EC 1.1.1.100, 2.3.1.85, 2.3.1.86
   NADPH + H+ + 3-oxotetradecanoyl-acp → NADP + HMA  (cytosol)

13. (3R)-3-Hydroxypalmitoyl-[acyl-carrier-protein] hydro-lyase, EC 2.3.1.85, 2.3.1.86, 4.2.1.61
   HMA ⇌ H2O + (2E)-Tetradecenoyl-[acp]  (cytosol)

14. Tetradecanoyl-[acyl-carrier protein]:malonyl-CoA, EC 1.3.1.9, 2.3.1.86
   NADH + H+ + (2E)-Tetradecenoyl-[acp] → NAD + Myristoyl-ACP  (cytosol)

15. Tetradecanoyl-[acyl-carrier protein]:malonyl-[acyl-carrier-protein], EC 2.3.1.41, 2.3.1.85, 2.3.1.86, 2.3.1.179, 2.3.1.180
   H+ + Myristoyl-ACP + Malonyl-acyl-carrierprotein- → CO2 + 3-oxohexadecanoyl-acp + ACP  (cytosol)

16. (3R)-3-Hydroxypalmitoyl-[acyl-carrier-protein]:NADP+ oxidoreductase, EC 1.1.1.100, 2.3.1.85, 2.3.1.86
   NADPH + H+ + 3-oxohexadecanoyl-acp → NADP + R-3-hydroxypalmitoyl-acyl-carrierprotein-  (cytosol)

17. (3R)-3-Hydroxypalmitoyl-[acyl-carrier-protein] hydro-lyase, EC 2.3.1.85, 2.3.1.86, 4.2.1.61
   R-3-hydroxypalmitoyl-acyl-carrierprotein- ⇌ H2O + (2E)-Hexadecenoyl-[acp]  (cytosol)

18. Hexadecanoyl-[acyl-carrier protein]:malonyl-CoA, EC 1.3.1.9, 2.3.1.86
   NADH + H+ + (2E)-Hexadecenoyl-[acp] → NAD + hexadecanoyl-acp  (cytosol)

19. Dodecanoyl-[acyl-carrier-protein] hydrolase, EC 3.1.2.21, 3.1.2.14
   H2O + Dodecanoyl-ACP → H+ + ddca + ACP  (cytosol)

20. fatty-acyl-ACP hydrolase, EC 3.1.2.14, 3.1.2.-
   H2O + Decanoyl-ACP → H+ + Decanoate + ACP  (cytosol)

21. butyryl-[acyl-carrier protein]:malonyl-[acyl-carrier-protein], EC 2.3.1.41, 2.3.1.85, 2.3.1.86, 2.3.1.179, 2.3.1.180
   H+ + Butyryl-ACP + Malonyl-acyl-carrierprotein- → CO2 + 3-Oxohexanoyl-[acp] + ACP  (cytosol)

22. (3R)-3-Hydroxyhexanoyl-[acyl-carrier-protein]:NADP+ oxidoreductase, EC 1.1.1.100, 2.3.1.85, 2.3.1.86
   NADPH + H+ + 3-Oxohexanoyl-[acp] → NADP + D-3-Hydroxyhexanoyl-[acp]  (cytosol)

23. (3R)-3-Hydroxybutanoyl-[acyl-carrier-protein] hydro-lyase, EC 2.3.1.85, 2.3.1.86, 4.2.1.58
   D-3-Hydroxyhexanoyl-[acp] ⇌ H2O + (2E)-Hexenoyl-[acp]  (cytosol)

24. Hexanoyl-[acyl-carrier protein]:malonyl-CoA, EC 1.3.1.9, 2.3.1.86
   NADH + H+ + (2E)-Hexenoyl-[acp] → NAD + Hexanoyl-ACP  (cytosol)

25. hexanoyl-[acyl-carrier protein]:malonyl-[acyl-carrier-protein], EC 2.3.1.41, 2.3.1.85, 2.3.1.86, 2.3.1.179, 2.3.1.180
   H+ + Hexanoyl-ACP + Malonyl-acyl-carrierprotein- → CO2 + 3-oxooctanoyl-acp + ACP  (cytosol)

26. (3R)-3-Hydroxyoctanoyl-[acyl-carrier-protein]:NADP+ oxidoreductase, EC 1.1.1.100, 2.3.1.85, 2.3.1.86
   NADPH + H+ + 3-oxooctanoyl-acp → NADP + (R)-3-Hydroxyoctanoyl-[acyl-carrier protein]  (cytosol)

27. (3R)-3-Hydroxybutanoyl-[acyl-carrier-protein] hydro-lyase, EC 2.3.1.85, 2.3.1.86, 4.2.1.58, 4.2.1.59, 4.2.1.61
   (R)-3-Hydroxyoctanoyl-[acyl-carrier protein] ⇌ H2O + (2E)-Octenoyl-[acp]  (cytosol)

28. Octanoyl-[acyl-carrier protein]:malonyl-CoA, EC 1.3.1.9, 2.3.1.86
   NADH + H+ + (2E)-Octenoyl-[acp] → NAD + Octanoyl-ACP  (cytosol)

29. fatty-acyl-ACP hydrolase, EC 3.1.2.14, 3.1.2.-
   H2O + Octanoyl-ACP → H+ + octanoate + ACP  (cytosol)

30. Acyl-[acyl-carrier-protein]:malonyl-[acyl-carrier-protein], EC 2.3.1.41, 2.3.1.85, 2.3.1.86, 2.3.1.179, 2.3.1.180
   H+ + Malonyl-acyl-carrierprotein- + Acetyl-ACP → CO2 + Acetoacetyl-ACP + ACP  (cytosol)

31. (3R)-3-Hydroxybutanoyl-[acyl-carrier protein]:NADP+ oxidoreductase, EC 1.1.1.100, 2.3.1.85, 2.3.1.86
   NADP + (R)-3-Hydroxybutanoyl-[acyl-carrier protein] ⇌ NADPH + H+ + Acetoacetyl-ACP  (cytosol)

32. Palmitate:CoA ligase (AMP-forming), EC 6.2.1.3
   ATP + CoA + H+ + Palmitate → PPi + AMP + Palmitoyl-CoA  (cytosol)

33. (3R)-3-Hydroxybutanoyl-[acyl-carrier-protein] hydro-lyase, EC 4.2.1.58
   (R)-3-Hydroxybutanoyl-[acyl-carrier protein] ⇌ H2O + But-2-enoyl-[acyl-carrier protein]  (cytosol)

34. Butyryl-[acyl-carrier protein]:malonyl-CoA, EC 1.3.1.9, 2.3.1.86
   NADH + H+ + But-2-enoyl-[acyl-carrier protein] → NAD + Butyryl-ACP  (cytosol)

35. 3oxoacyl-acp reductase (c18:0), EC 1.1.1.100
   NADPH + H+ + 3-Oxostearoyl-[acp] → NADP + 3-Hydroxystearoyl-[acp]  (cytosol)

36. 3hydroxyacyl-acp dehydratase (c18:0), EC 4.2.1.-
   H2O + (2E)-Octadecenoyl-[acp] → 3-Hydroxystearoyl-[acp]  (cytosol)

37. rxn07579, EC 1.3.1.-
   NADH + H+ + (2E)-Octadecenoyl-[acp] → NAD + Stearoyl-[acyl-carrier protein]  (cytosol)